Tetrahydrofolate interconversion in Achromobacter insolitus

Class: One-carbon metabolism. Proteins placed by automatic annotation (unreviewed entries).

Member: glycine hydroxymethyltransferase (EC 2.1.2.1). Genes: glyA2 (LMG6000_04106, A0A6S7F4K1), glyA (LMG6000_04550, A0A6S7FBM3)
  (6R)-5,10-methylene-5,6,7,8-tetrahydrofolate + glycine + H2O = (6S)-5,6,7,8-tetrahydrofolate + L-serine [RHEA:15481]
Member: methylenetetrahydrofolate reductase (NADH) (EC 1.5.1.54); methylenetetrahydrofolate reductase [NAD(P)H] (EC 1.5.1.20). Genes: metF (LMG6000_02881, A0A6S7FAV2)
  (6S)-5-methyl-5,6,7,8-tetrahydrofolate + NAD(+) = (6R)-5,10-methylene-5,6,7,8-tetrahydrofolate + NADH + H(+) [RHEA:19821]
Member: methylenetetrahydrofolate dehydrogenase (NADP(+)) (EC 1.5.1.5); methenyltetrahydrofolate cyclohydrolase (EC 3.5.4.9). Genes: folD (LMG6000_02388, A0A6S7FB12)
  (6R)-5,10-methylene-5,6,7,8-tetrahydrofolate + NADP(+) = (6R)-5,10-methenyltetrahydrofolate + NADPH [RHEA:22812]
  (6R)-5,10-methenyltetrahydrofolate + H2O = (6R)-10-formyltetrahydrofolate + H(+) [RHEA:23700]
